MapMan bin: RNA processing > pre-mRNA splicing > U2-type-intron-specific major spliceosome > U4/U6 small nuclear ribonucleoprotein particle (snRNP) > protein factor (PRPF31)
Species: Brassica napus
Database: MapMan bin assignment (PLAZA 5.0)
Identifier: 16.2.1.3.3
Parent bin: RNA processing > pre-mRNA splicing > U2-type-intron-specific major spliceosome > U4/U6 small nuclear ribonucleoprotein particle (snRNP)

Genes assigned to this bin (6):
- A01p29130
- A06p11270
- C01p36870
- C02p22960
- C05p13400
- C05p51290
